L-phenylalanine biosynthesis in Ruminococcus bromii

Class: Amino-acid biosynthesis. Proteins placed by automatic annotation (unreviewed entries).

Sub-pathway: phenylpyruvate from prephenate
Step 1 of 1: prephenate dehydratase (EC 4.2.1.51); chorismate mutase (EC 5.4.99.5). Genes: pheA (RBATCC27255_01825, A0A2N0UIZ7)
  prephenate + H(+) = 3-phenylpyruvate + CO2 + H2O [RHEA:21648]
  chorismate = prephenate [RHEA:13897]
